Pathway: Valine, leucine and isoleucine degradation - Microbulbifer harenosus CGMCC 1.13584
KEGG pathway mhau00280
Organism: Microbulbifer harenosus CGMCC 1.13584
Derived from the reference map by orthology, which does not show that the pathway is active here.
Only part of this genome's gene assignments is listed here.
Class: Metabolism > Amino acid metabolism

## Reactions
* 4-Methyl-2-oxopentanoate + Thiamin diphosphate => 3-Methyl-1-hydroxybutyl-ThPP. 4-Methyl-2-oxopentanoate + Thiamin diphosphate <=> 3-Methyl-1-hydroxybutyl-ThPP + CO2 (R07601, EC 1.2.4.4). Catalysed by 2-oxoisovalerate dehydrogenase E1 component subunit alpha: pdhA (ACONUD_15590).
* 3-Methyl-1-hydroxybutyl-ThPP + Enzyme N6-(lipoyl)lysine <=> [Dihydrolipoyllysine-residue (2-methylpropanoyl)transferase] S-(3-methylbutanoyl)dihydrolipoyllysine + Thiamin diphosphate (R07602, EC 1.2.4.4). Catalysed by 2-oxoisovalerate dehydrogenase E1 component subunit alpha: pdhA.
* Enzyme N6-(dihydrolipoyl)lysine => Enzyme N6-(lipoyl)lysine. Enzyme N6-(dihydrolipoyl)lysine + NAD+ <=> Enzyme N6-(lipoyl)lysine + NADH + H+ (R07618, EC 1.8.1.4). Catalysed by dihydrolipoyl dehydrogenase: lpdA (ACONUD_09065).
* 3-Methyl-2-oxobutanoic acid + Thiamin diphosphate => 2-Methyl-1-hydroxypropyl-ThPP. 3-Methyl-2-oxobutanoic acid + Thiamin diphosphate <=> 2-Methyl-1-hydroxypropyl-ThPP + CO2 (R07599, EC 1.2.4.4). Catalysed by 2-oxoisovalerate dehydrogenase E1 component subunit alpha: pdhA.
* 2-Methyl-1-hydroxypropyl-ThPP + Enzyme N6-(lipoyl)lysine <=> [Dihydrolipoyllysine-residue (2-methylpropanoyl)transferase] S-(2-methylpropanoyl)dihydrolipoyllysine + Thiamin diphosphate (R07600, EC 1.2.4.4). Catalysed by 2-oxoisovalerate dehydrogenase E1 component subunit alpha: pdhA.
* (S)-3-Methyl-2-oxopentanoic acid + Thiamin diphosphate => 2-Methyl-1-hydroxybutyl-ThPP. (S)-3-Methyl-2-oxopentanoic acid + Thiamin diphosphate <=> 2-Methyl-1-hydroxybutyl-ThPP + CO2 (R07603, EC 1.2.4.4). Catalysed by 2-oxoisovalerate dehydrogenase E1 component subunit alpha: pdhA.
* Enzyme N6-(lipoyl)lysine + 2-Methyl-1-hydroxybutyl-ThPP => [Dihydrolipoyllysine-residue (2-methylpropanoyl)transferase] S-(2-methylbutanoyl)dihydrolipoyllysine + Thiamin diphosphate. 2-Methyl-1-hydroxybutyl-ThPP + Enzyme N6-(lipoyl)lysine <=> [Dihydrolipoyllysine-residue (2-methylpropanoyl)transferase] S-(2-methylbutanoyl)dihydrolipoyllysine + Thiamin diphosphate (R07604, EC 1.2.4.4). Catalysed by 2-oxoisovalerate dehydrogenase E1 component subunit alpha: pdhA.
* (S)-3-Hydroxyisobutyrate <=> (S)-Methylmalonate semialdehyde. (S)-3-Hydroxyisobutyrate + NAD+ <=> (S)-Methylmalonate semialdehyde + NADH + H+ (R05066, EC 1.1.1.31). Catalysed by 3-hydroxyisobutyrate dehydrogenase: mmsB (ACONUD_12240).
